Adenosylcobalamin biosynthesis in Streptomyces liangshanensis

Class: Cofactor biosynthesis. Proteins placed by automatic annotation (unreviewed entries).

Sub-pathway: cob(II)yrinate a,c-diamide from precorrin-2 (aerobic route)
Step 9 of 10: hydrogenobyrinic acid a,c-diamide synthase (glutamine-hydrolyzing) (EC 6.3.5.9). Genes: cobB (HA039_26675, A0A6G9H4D9)
  hydrogenobyrinate + 2 L-glutamine + 2 ATP + 2 H2O = hydrogenobyrinate a,c-diamide + 2 L-glutamate + 2 ADP + 2 phosphate + 2 H(+) [RHEA:12544]

Sub-pathway: adenosylcobalamin from cob(II)yrinate a,c-diamide
Step 2 of 7: corrinoid adenosyltransferase (EC 2.5.1.17). Genes: HA039_10360 (A0A6G9GWT3)
  2 cob(II)yrinate a,c diamide + reduced [electron-transfer flavoprotein] + 2 ATP = 2 adenosylcob(III)yrinate a,c-diamide + 2 triphosphate + oxidized [electron-transfer flavoprotein] + 3 H(+) [RHEA:11528]
  2 cob(II)alamin + reduced [electron-transfer flavoprotein] + 2 ATP = 2 adenosylcob(III)alamin + 2 triphosphate + oxidized [electron-transfer flavoprotein] + 3 H(+) [RHEA:28671]
Step 5 of 7: adenosylcobinamide-phosphate guanylyltransferase (EC 2.7.7.62); adenosylcobinamide kinase (EC 2.7.1.156). Genes: HA039_25235 (A0A6G9H4C3)
  adenosylcob(III)inamide phosphate + GTP + H(+) = adenosylcob(III)inamide-GDP + diphosphate [RHEA:22712]
  adenosylcob(III)inamide + GTP = adenosylcob(III)inamide phosphate + GDP + H(+) [RHEA:15765]
  adenosylcob(III)inamide + ATP = adenosylcob(III)inamide phosphate + ADP + H(+) [RHEA:15769]
Step 7 of 7: adenosylcobinamide-GDP ribazoletransferase (EC 2.7.8.26). Genes: cobS (HA039_25220, A0A6G9H4A9)
  alpha-ribazole + adenosylcob(III)inamide-GDP = adenosylcob(III)alamin + GMP + H(+) [RHEA:16049]
  alpha-ribazole 5'-phosphate + adenosylcob(III)inamide-GDP = adenosylcob(III)alamin 5'-phosphate + GMP + H(+) [RHEA:23560]

Not placed at a step:
Other members. Genes: HA039_14195 (A0A6G9GYN1), HA039_14200 (A0A6G9GZ46), cbiE (HA039_14220, A0A6G9GZ63), HA039_14205 (A0A6G9GZM6), cbiE (HA039_28470, A0A6G9H588), cobQ (HA039_26690, A0A6G9H592)
